Lysine biosynthesis - Rhodoferax koreensis
KEGG pathway rhy00300
Organism: Rhodoferax koreensis (Prokaryotes > Bacteria > Betaproteobacteria > Rhodoferax)
Genes are placed on KEGG's reference pathway by orthology. The organism may not use every step.
Class: Metabolism > Amino acid metabolism

Lysine biosynthesis, succinyl-DAP pathway, aspartate => lysine (module M00016, complete in this genome):
1. L-Aspartate => 4-Phospho-L-aspartate. ATP + L-Aspartate <=> ADP + 4-Phospho-L-aspartate (R00480, EC 2.7.2.4). Catalysed by aspartate kinase: RD110_10255.
2. 4-Phospho-L-aspartate => L-Aspartate 4-semialdehyde. L-Aspartate 4-semialdehyde + Orthophosphate + NADP+ <=> 4-Phospho-L-aspartate + NADPH + H+ (R02291, EC 1.2.1.11). Catalysed by aspartate-semialdehyde dehydrogenase: RD110_07135.
3. L-Aspartate 4-semialdehyde => (2S,4S)-4-Hydroxy-2,3,4,5-tetrahydrodipicolinate. L-Aspartate 4-semialdehyde + Pyruvate <=> (2S,4S)-4-Hydroxy-2,3,4,5-tetrahydrodipicolinate + H2O (R10147, EC 4.3.3.7). Catalysed by 4-hydroxy-tetrahydrodipicolinate synthase: RD110_00065, RD110_22445, RD110_07285, RD110_06245, RD110_10710, RD110_26625, RD110_02320, RD110_01845.
4. (2S,4S)-4-Hydroxy-2,3,4,5-tetrahydrodipicolinate => 2,3,4,5-Tetrahydrodipicolinate. 2,3,4,5-Tetrahydrodipicolinate + NAD+ + H2O <=> (2S,4S)-4-Hydroxy-2,3,4,5-tetrahydrodipicolinate + NADH + H+ (R04198, EC 1.17.1.8). Catalysed by 4-hydroxy-tetrahydrodipicolinate reductase: RD110_02830. Alternatively: 2,3,4,5-Tetrahydrodipicolinate + NADP+ + H2O <=> (2S,4S)-4-Hydroxy-2,3,4,5-tetrahydrodipicolinate + NADPH + H+ (R04199, EC 1.17.1.8). Catalysed by 4-hydroxy-tetrahydrodipicolinate reductase: RD110_02830.
5. 2,3,4,5-Tetrahydrodipicolinate => N-Succinyl-2-L-amino-6-oxoheptanedioate. Succinyl-CoA + 2,3,4,5-Tetrahydrodipicolinate + H2O <=> CoA + N-Succinyl-2-L-amino-6-oxoheptanedioate (R04365, EC 2.3.1.117). Catalysed by 2,3,4,5-tetrahydropyridine-2,6-dicarboxylate N-succinyltransferase: RD110_14995.
6. N-Succinyl-2-L-amino-6-oxoheptanedioate <=> N-Succinyl-LL-2,6-diaminoheptanedioate. N-Succinyl-LL-2,6-diaminoheptanedioate + 2-Oxoglutarate <=> N-Succinyl-2-L-amino-6-oxoheptanedioate + L-Glutamate (R04475, EC 2.6.1.17). Catalysed by acetylornithine/N-succinyldiaminopimelate aminotransferase: RD110_21435; N-succinyldiaminopimelate aminotransferase: RD110_14990.
7. N-Succinyl-LL-2,6-diaminoheptanedioate => LL-2,6-Diaminoheptanedioate. N-Succinyl-LL-2,6-diaminoheptanedioate + H2O <=> Succinate + LL-2,6-Diaminoheptanedioate (R02734, EC 3.5.1.18). Catalysed by succinyl-diaminopimelate desuccinylase: RD110_15005, RD110_16710.
8. LL-2,6-Diaminoheptanedioate <=> meso-2,6-Diaminoheptanedioate (R02735, EC 5.1.1.7). Catalysed by diaminopimelate epimerase: RD110_24135.
9. meso-2,6-Diaminoheptanedioate => L-Lysine. meso-2,6-Diaminoheptanedioate <=> L-Lysine + CO2 (R00451, EC 4.1.1.20). Catalysed by diaminopimelate decarboxylase: RD110_20720, RD110_21525.

Further reactions:
* 2-Oxoadipate <=> L-2-Aminoadipate. L-2-Aminoadipate + 2-Oxoglutarate <=> 2-Oxoadipate + L-Glutamate (R01939, EC 2.6.1.39). Catalysed by 2-aminoadipate transaminase: RD110_04780, RD110_11355.
* meso-2,6-Diaminoheptanedioate => UDP-N-acetylmuramoyl-L-alanyl-gamma-D-glutamyl-meso-2,6-diaminopimelate. ATP + UDP-N-acetylmuramoyl-L-alanyl-D-glutamate + meso-2,6-Diaminoheptanedioate <=> ADP + Orthophosphate + UDP-N-acetylmuramoyl-L-alanyl-gamma-D-glutamyl-meso-2,6-diaminopimelate (R02788, EC 6.3.2.13). Catalysed by UDP-N-acetylmuramoyl-L-alanyl-D-glutamate--2,6-diaminopimelate ligase: RD110_24070.
* UDP-N-acetylmuramoyl-L-alanyl-gamma-D-glutamyl-meso-2,6-diaminopimelate => UDP-N-acetylmuramoyl-L-alanyl-D-glutamyl-6-carboxy-L-lysyl-D-alanyl-D-alanine. ATP + UDP-N-acetylmuramoyl-L-alanyl-gamma-D-glutamyl-meso-2,6-diaminopimelate + D-Alanyl-D-alanine <=> ADP + Orthophosphate + UDP-N-acetylmuramoyl-L-alanyl-D-glutamyl-6-carboxy-L-lysyl-D-alanyl-D-alanine (R04617, EC 6.3.2.10). Catalysed by UDP-N-acetylmuramoyl-tripeptide--D-alanyl-D-alanine ligase: RD110_24065; MurE/MurF fusion protein: RD110_24070.
* L-Homoserine <=> L-Aspartate 4-semialdehyde. L-Homoserine + NAD+ <=> L-Aspartate 4-semialdehyde + NADH + H+ (R01773, EC 1.1.1.3). Catalysed by homoserine dehydrogenase: RD110_07260.
* L-Homoserine <=> L-Aspartate 4-semialdehyde. L-Homoserine + NADP+ <=> L-Aspartate 4-semialdehyde + NADPH + H+ (R01775, EC 1.1.1.3). Catalysed by homoserine dehydrogenase: RD110_07260.

Compounds on the reference map, across all species:
Acetyl-CoA; 2-Oxoglutarate; L-Lysine; L-Aspartate; L-Homoserine; 2-Oxoadipate; L-Aspartate 4-semialdehyde; N6-(L-1,3-Dicarboxypropyl)-L-lysine; LL-2,6-Diaminoheptanedioate; meso-2,6-Diaminoheptanedioate; L-2-Aminoadipate; (R)-2-Hydroxybutane-1,2,4-tricarboxylate; 4-Phospho-L-aspartate; L-2-Amino-6-oxoheptanedioate; 2,3,4,5-Tetrahydrodipicolinate; (Z)-But-1-ene-1,2,4-tricarboxylate; L-2-Aminoadipate 6-semialdehyde; N6-Acetyl-LL-2,6-diaminoheptanedioate; N-Succinyl-LL-2,6-diaminoheptanedioate; N-Succinyl-2-L-amino-6-oxoheptanedioate; UDP-N-acetylmuramoyl-L-alanyl-gamma-D-glutamyl-meso-2,6-diaminopimelate; UDP-N-acetylmuramoyl-L-alanyl-D-glutamyl-6-carboxy-L-lysyl-D-alanyl-D-alanine; alpha-Aminoadipoyl-S-acyl enzyme; N-Acetyl-L-2-amino-6-oxopimelate; L-2-Aminoadipate adenylate; Homoisocitrate; L-Pyrrolysine; LysW-gamma-L-alpha-aminoadipate; LysW-gamma-L-alpha-aminoadipyl 6-phosphate; LysW-gamma-L-alpha-aminoadipate 6-semialdehyde; LysW-gamma-L-lysine; (2S,4S)-4-Hydroxy-2,3,4,5-tetrahydrodipicolinate; (2R,3R)-3-Methylornithine; (2R,3R)-3-Methylornithinyl-N6-lysine; (2R,3R)-3-Methylglutamyl-5-semialdehyde-N6-lysine

Modules complete in this genome:
* Lysine biosynthesis, succinyl-DAP pathway, aspartate => lysine (M00016)

Related pathways:
* Glycolysis / Gluconeogenesis; Citrate cycle (TCA cycle); Alanine, aspartate and glutamate metabolism; Glycine, serine and threonine metabolism; Lysine degradation; Peptidoglycan biosynthesis; Pyruvate metabolism
